Pathway: Glutathione metabolism - Capnocytophaga sp. H4358
KEGG pathway caph00480
Organism: Capnocytophaga sp. H4358 (Prokaryotes > Bacteria > Bacteroidota > Capnocytophaga)
Derived from the reference map by orthology, which does not show that the pathway is active here.
Class: Metabolism > Metabolism of other amino acids

## Reactions
  Glutathione => Glutathione disulfide. Hydrogen peroxide + 2 Glutathione <=> Glutathione disulfide + 2 H2O (R00274, EC 1.11.1.9). Catalysed by glutathione peroxidase: CGC49_02110.
  Glutathione => Cys-Gly + L-Glutamate. Glutathione + H2O <=> Cys-Gly + L-Glutamate (R00494, EC 3.4.19.13). Catalysed by gamma-glutamyltranspeptidase / glutathione hydrolase: ggt (CGC49_02255).
  Cys-Gly => Glycine + L-Cysteine. Cys-Gly + H2O <=> L-Cysteine + Glycine (R00899, EC 3.4.11.1, 3.4.11.2, 3.4.13.-). Catalysed by leucyl aminopeptidase: CGC49_07570; aminopeptidase N: CGC49_07025; dipeptidase D: CGC49_08860.
  Glutathione + L-Amino acid => (5-L-Glutamyl)-L-amino acid + Cys-Gly. Glutathione + L-Amino acid <=> Cys-Gly + (5-L-Glutamyl)-L-amino acid (R01262, EC 2.3.2.2). Catalysed by gamma-glutamyltranspeptidase / glutathione hydrolase: ggt.
  R-S-Glutathione => R-S-Cysteinylglycine + L-Glutamate. R-S-Glutathione + H2O <=> R-S-Cysteinylglycine + L-Glutamate (R03916, EC 2.3.2.2). Catalysed by gamma-glutamyltranspeptidase / glutathione hydrolase: ggt.
  R-S-Cysteinylglycine => S-Substituted L-cysteine + Glycine. R-S-Cysteinylglycine + H2O <=> S-Substituted L-cysteine + Glycine (R04951, EC 3.4.11.1, 3.4.11.2, 3.4.13.-). Catalysed by leucyl aminopeptidase: CGC49_07570; aminopeptidase N: CGC49_07025; dipeptidase D: CGC49_08860.
  NADP+ => NADPH. Isocitrate + NADP+ <=> 2-Oxoglutarate + CO2 + NADPH + H+ (R00267, EC 1.1.1.42). Catalysed by isocitrate dehydrogenase: CGC49_07865.
  Putrescine => Spermidine. S-Adenosylmethioninamine + Putrescine <=> 5'-Methylthioadenosine + Spermidine (R01920, EC 2.5.1.16). Catalysed by spermidine synthase: CGC49_07860.
  Cadaverine => Aminopropylcadaverine. S-Adenosylmethioninamine + Cadaverine <=> 5'-Methylthioadenosine + Aminopropylcadaverine (R08359, EC 2.5.1.16). Catalysed by spermidine synthase: CGC49_07860.
